Porphyrin metabolism in Homo sapiens
Subsystem of ecHumanGEM (ecModels, model), a genome-scale metabolic model of Homo sapiens. It holds 41 reactions and 21 genes.

1. (arm) (arm_HMR_4657)
   2-amino-3-oxoadipate + H+ → pmet_HMR_4657  (mitochondria)
   Genes: ALAS1 or ALAS2 or CPNE7

2. (No1) (HMR_4657No1)
   0.00030193 prot_P13196 [cytosol] + pmet_HMR_4657 [mitochondria] → 5-aminolevulinate [mitochondria] + CO2 [mitochondria]
   Genes: ALAS1

3. (No2) (HMR_4657No2)
   0.00030193 prot_P22557 [cytosol] + pmet_HMR_4657 [mitochondria] → 5-aminolevulinate [mitochondria] + CO2 [mitochondria]
   Genes: ALAS2

4. (No3) (HMR_4657No3)
   0.00030193 prot_Q9UBL6 [cytosol] + pmet_HMR_4657 [mitochondria] → 5-aminolevulinate [mitochondria] + CO2 [mitochondria]
   Genes: CPNE7

5. (No1) (HMR_4744No1)
   2 5-aminolevulinate + 6.6138e-11 prot_P13716 → H+ + 2 H2O + porphobilinogen  (cytosol)
   Genes: ALAD

6. (No1) (HMR_4746No1)
   H2O + 4 porphobilinogen + 0.0044444 prot_P08397 → 4 H+ + hydroxymethylbilane + 4 NH3  (cytosol)
   Genes: HMBS

7. (reversible) (HMR_4771_REV)
   hydroxymethylbilane → H2O + uroporphyrinogen I  (cytosol)

8. HMR 4771 (HMR_4771)
   H2O + uroporphyrinogen I → hydroxymethylbilane  (cytosol)

9. (No1) (HMR_4748No1)
   hydroxymethylbilane + 3.1211e-07 prot_P10746 → H2O + uroporphyrinogen III  (cytosol)
   Genes: UROS

10. (reversible) (HMR_4768_REV)
   uroporphyrinogen III → 6 H+ + uroporphyrin III  (cytosol)

11. HMR_4768
   6 H+ + uroporphyrin III → uroporphyrinogen III  (cytosol)

12. (reversible) (HMR_4769_REV)
   uroporphyrinogen III → 6 H+ + uroporphyrin I  (cytosol)

13. HMR_4769
   6 H+ + uroporphyrin I → uroporphyrinogen III  (cytosol)

14. (No1) (HMR_4750No1)
   4 H+ + uroporphyrinogen III + 0.00087627 prot_P06132 → 4 CO2 + coproporphyrinogen III  (cytosol)
   Genes: UROD

15. (reversible) (HMR_4770_REV)
   coproporphyrinogen III → coproporphyrin III + 6 H+  (cytosol)

16. HMR_4770
   coproporphyrin III + 6 H+ → coproporphyrinogen III  (cytosol)

17. (No1) (HMR_4752No1)
   coproporphyrinogen III + 2 H+ + O2 + 0.01634 prot_P36551 → 2 CO2 + 2 H2O + protoporphyrinogen IX  (cytosol)
   Genes: CPOX

18. (No1) (HMR_4757No1)
   3 O2 + protoporphyrinogen IX + 0.0055556 prot_P50336 → 3 H2O2 + protoporphyrin  (cytosol)
   Genes: PPOX

19. (No1) (HMR_4772No1)
   4 H+ + uroporphyrinogen I + 0.00087627 prot_P06132 → 4 CO2 + coproporphyrinogen I  (cytosol)
   Genes: UROD

20. (reversible) (HMR_4773_REV)
   coproporphyrinogen I → coproporphyrin I + 6 H+  (cytosol)

21. HMR_4773
   coproporphyrin I + 6 H+ → coproporphyrinogen I  (cytosol)

22. (No1) (HMR_4755No1)
   3 O2 [mitochondria] + protoporphyrinogen IX [mitochondria] + 0.0055556 prot_P50336 [cytosol] → 3 H2O2 [mitochondria] + protoporphyrin [mitochondria]
   Genes: PPOX

23. (No1) (HMR_4758No1)
   Fe2+ [mitochondria] + protoporphyrin [mitochondria] + 0.0027778 prot_P22830 [cytosol] → 2 H+ [cytosol] + heme [mitochondria]
   Genes: FECH

24. (No1) (HMR_4762No1)
   apocytochrome-C [mitochondria] + heme [mitochondria] + 1.5263e-07 prot_P53701 [cytosol] → cytochrome-C [mitochondria]
   Genes: HCCS

25. HMR_9717
   globin + heme → hemoglobin  (cytosol)

26. (arm) (arm_HMR_4763)
   3 FADH2 + 2 H+ + hemoglobin + 3 O2 → pmet_HMR_4763  (cytosol)
   Genes: HMOX1 or HMOX2

27. (No1) (HMR_4763No1)
   pmet_HMR_4763 + 0.0047646 prot_P09601 → biliverdin + CO + 3 FAD + Fe3+ + globin + 3 H2O  (cytosol)
   Genes: HMOX1

28. (arm) (arm_HMR_4764)
   biliverdin + H+ + NADH → pmet_HMR_4764  (cytosol)
   Genes: BLVRB or BLVRA

29. (No1) (HMR_4764No1)
   pmet_HMR_4764 + 2.9301e-06 prot_P30043 → bilirubin + NAD+  (cytosol)
   Genes: BLVRB

30. (No2) (HMR_4764No2)
   pmet_HMR_4764 + 2.9301e-06 prot_P53004 → bilirubin + NAD+  (cytosol)
   Genes: BLVRA

31. (arm) (arm_HMR_8634)
   biliverdin + H+ + NADPH → pmet_HMR_8634  (cytosol)
   Genes: BLVRB or BLVRA

32. (No1) (HMR_8634No1)
   2.9301e-06 prot_P30043 + pmet_HMR_8634 → bilirubin + NADP+  (cytosol)
   Genes: BLVRB

33. (No2) (HMR_8634No2)
   2.9301e-06 prot_P53004 + pmet_HMR_8634 → bilirubin + NADP+  (cytosol)
   Genes: BLVRA

34. (No2) (HMR_4763No2)
   pmet_HMR_4763 + 0.0047646 prot_P30519 → biliverdin + CO + 3 FAD + Fe3+ + globin + 3 H2O  (cytosol)
   Genes: HMOX2

35. (arm) (arm_HMR_3991)
   4 Fe2+ + 4 H+ + O2 → pmet_HMR_3991  (extracellular)
   Genes: CP or HPS3 or FXN or FTH1 or FTMT

36. (No1) (HMR_3991No1)
   pmet_HMR_3991 [extracellular] + 0.0022002 prot_P00450 [cytosol] → 4 Fe3+ [extracellular] + 2 H2O [extracellular]
   Genes: CP

37. (No1) (HMR_6395No1)
   ascorbate [extracellular] + 2 Fe3+ [extracellular] + 3.858e-09 prot_Q53TN4 [cytosol] → dehydroascorbic acid [extracellular] + 2 Fe2+ [extracellular] + 2 H+ [extracellular]
   Genes: CYBRD1

38. (No2) (HMR_3991No2)
   pmet_HMR_3991 [extracellular] + 0.0022002 prot_Q969F9 [cytosol] → 4 Fe3+ [extracellular] + 2 H2O [extracellular]
   Genes: HPS3

39. (No3) (HMR_3991No3)
   pmet_HMR_3991 [extracellular] + 0.0022002 prot_Q16595 [cytosol] → 4 Fe3+ [extracellular] + 2 H2O [extracellular]
   Genes: FXN

40. (No4) (HMR_3991No4)
   pmet_HMR_3991 [extracellular] + 0.0022002 prot_P02794 [cytosol] → 4 Fe3+ [extracellular] + 2 H2O [extracellular]
   Genes: FTH1

41. (No5) (HMR_3991No5)
   pmet_HMR_3991 [extracellular] + 0.0022002 prot_Q8N4E7 [cytosol] → 4 Fe3+ [extracellular] + 2 H2O [extracellular]
   Genes: FTMT

Genes: CP, HPS3, FXN, FTH1, FTMT, ALAS1, ALAS2, CPNE7, ALAD, HMBS, UROS, UROD, CPOX, PPOX, FECH, HCCS, HMOX1, HMOX2, BLVRB, BLVRA, CYBRD1